Pathway: Metabolism of xenobiotics by cytochrome P450 - Plecotus auritus (brown big-eared bat)
KEGG pathway pots00980
Organism: Plecotus auritus (brown big-eared bat)
Projected from a reference pathway through KEGG orthologs, so not all of it need apply to this organism.
Only part of this genome's gene assignments is listed here.
Class: Metabolism > Xenobiotics biodegradation and metabolism

Reactions:
- Naphthalene => (1S,2R)-Naphthalene 1,2-oxide + (1R,2S)-Naphthalene 1,2-oxide. Naphthalene + NADPH + Oxygen + H+ <=> (1R,2S)-Naphthalene 1,2-oxide + NADP+ + H2O (R07000, EC 1.14.14.1). Catalysed by cytochrome P450 family 1 subfamily A1: CYP1A1 (308257713).
- (1R,2S)-Naphthalene 1,2-oxide => (1R)-Hydroxy-(2R)-glutathionyl-1,2-dihydronaphthalene. (1R,2S)-Naphthalene 1,2-oxide + Glutathione <=> (1R)-Hydroxy-(2R)-glutathionyl-1,2-dihydronaphthalene (R07002, EC 2.5.1.18). Catalysed by prostaglandin-H2 D-isomerase / glutathione transferase: HPGDS (308248472); glutathione S-transferase kappa 1: GSTK1 (308246278).
- (1R,2S)-Naphthalene 1,2-oxide => 1,2-Dihydronaphthalene-1,2-diol. (1R,2S)-Naphthalene 1,2-oxide + H2O <=> 1,2-Dihydronaphthalene-1,2-diol (R07013, EC 3.3.2.9). Catalysed by microsomal epoxide hydrolase: EPHX1 (308238820).
- (1S,2R)-Naphthalene 1,2-oxide => (1R)-Glutathionyl-(2R)-hydroxy-1,2-dihydronaphthalene. (1S,2R)-Naphthalene 1,2-oxide + Glutathione <=> (1R)-Glutathionyl-(2R)-hydroxy-1,2-dihydronaphthalene (R07003, EC 2.5.1.18). Catalysed by prostaglandin-H2 D-isomerase / glutathione transferase: HPGDS; glutathione S-transferase kappa 1: GSTK1.
- (1S,2R)-Naphthalene 1,2-oxide => (1S)-Hydroxy-(2S)-glutathionyl-1,2-dihydronaphthalene. (1S,2R)-Naphthalene 1,2-oxide + Glutathione <=> (1S)-Hydroxy-(2S)-glutathionyl-1,2-dihydronaphthalene (R07004, EC 2.5.1.18). Catalysed by prostaglandin-H2 D-isomerase / glutathione transferase: HPGDS; glutathione S-transferase kappa 1: GSTK1.
- (1S,2R)-Naphthalene 1,2-oxide => 1,2-Dihydronaphthalene-1,2-diol. (1S,2R)-Naphthalene 1,2-oxide + H2O <=> 1,2-Dihydronaphthalene-1,2-diol (R07014, EC 3.3.2.9). Catalysed by microsomal epoxide hydrolase: EPHX1.
- Naphthalene => (1S,2R)-Naphthalene 1,2-oxide + (1R,2S)-Naphthalene 1,2-oxide. Naphthalene + NADPH + Oxygen + H+ <=> (1S,2R)-Naphthalene 1,2-oxide + NADP+ + H2O (R07001, EC 1.14.14.1). Catalysed by cytochrome P450 family 1 subfamily A1: CYP1A1.
- 1-Nitronaphthalene => 1-Nitronaphthalene-5,6-oxide + 1-Nitronaphthalene-7,8-oxide. 1-Nitronaphthalene + NADPH + Oxygen + H+ <=> 1-Nitronaphthalene-7,8-oxide + NADP+ + H2O (R07021, EC 1.14.14.1). Catalysed by cytochrome P450 family 1 subfamily A1: CYP1A1.
- 1-Nitronaphthalene-7,8-oxide => 1-Nitro-7-hydroxy-8-glutathionyl-7,8-dihydronaphthalene. 1-Nitronaphthalene-7,8-oxide + Glutathione <=> 1-Nitro-7-hydroxy-8-glutathionyl-7,8-dihydronaphthalene (R07023, EC 2.5.1.18). Catalysed by prostaglandin-H2 D-isomerase / glutathione transferase: HPGDS; glutathione S-transferase kappa 1: GSTK1.
- 1-Nitronaphthalene-7,8-oxide => 1-Nitro-7-glutathionyl-8-hydroxy-7,8-dihydronaphthalene. 1-Nitronaphthalene-7,8-oxide + Glutathione <=> 1-Nitro-7-glutathionyl-8-hydroxy-7,8-dihydronaphthalene (R07024, EC 2.5.1.18). Catalysed by prostaglandin-H2 D-isomerase / glutathione transferase: HPGDS; glutathione S-transferase kappa 1: GSTK1.
- 1-Nitronaphthalene-5,6-oxide => 1-Nitro-5-hydroxy-6-glutathionyl-5,6-dihydronaphthalene. 1-Nitronaphthalene-5,6-oxide + Glutathione <=> 1-Nitro-5-hydroxy-6-glutathionyl-5,6-dihydronaphthalene (R07025, EC 2.5.1.18). Catalysed by prostaglandin-H2 D-isomerase / glutathione transferase: HPGDS; glutathione S-transferase kappa 1: GSTK1.
- 1-Nitronaphthalene-5,6-oxide => 1-Nitro-5-glutathionyl-6-hydroxy-5,6-dihydronaphthalene. 1-Nitronaphthalene-5,6-oxide + Glutathione <=> 1-Nitro-5-glutathionyl-6-hydroxy-5,6-dihydronaphthalene (R07026, EC 2.5.1.18). Catalysed by prostaglandin-H2 D-isomerase / glutathione transferase: HPGDS; glutathione S-transferase kappa 1: GSTK1.
- 1-Nitronaphthalene-5,6-oxide => 1-Nitro-5,6-dihydroxy-dihydronaphthalene. 1-Nitronaphthalene-5,6-oxide + H2O <=> 1-Nitro-5,6-dihydroxy-dihydronaphthalene (R07027, EC 3.3.2.9). Catalysed by microsomal epoxide hydrolase: EPHX1.
- 1-Nitronaphthalene => 1-Nitronaphthalene-5,6-oxide + 1-Nitronaphthalene-7,8-oxide. 1-Nitronaphthalene + NADPH + Oxygen + H+ <=> 1-Nitronaphthalene-5,6-oxide + NADP+ + H2O (R07022, EC 1.14.14.1). Catalysed by cytochrome P450 family 1 subfamily A1: CYP1A1.
- Bromobenzene-3,4-oxide => 3,4-Dihydro-3-hydroxy-4-S-glutathionyl bromobenzene. Bromobenzene-3,4-oxide + Glutathione <=> 3,4-Dihydro-3-hydroxy-4-S-glutathionyl bromobenzene (R07069, EC 2.5.1.18). Catalysed by prostaglandin-H2 D-isomerase / glutathione transferase: HPGDS; glutathione S-transferase kappa 1: GSTK1.
- Bromobenzene-3,4-oxide => Bromobenzene-3,4-dihydrodiol. Bromobenzene-3,4-oxide + H2O <=> Bromobenzene-3,4-dihydrodiol (R07071, EC 3.3.2.9). Catalysed by microsomal epoxide hydrolase: EPHX1.
- Bromobenzene-2,3-oxide => 2,3-Dihydro-2-S-glutathionyl-3-hydroxy bromobenzene. Bromobenzene-2,3-oxide + Glutathione <=> 2,3-Dihydro-2-S-glutathionyl-3-hydroxy bromobenzene (R07070, EC 2.5.1.18). Catalysed by prostaglandin-H2 D-isomerase / glutathione transferase: HPGDS; glutathione S-transferase kappa 1: GSTK1.
- Bromobenzene-2,3-oxide => Bromobenzene-2,3-dihydrodiol. Bromobenzene-2,3-oxide + H2O <=> Bromobenzene-2,3-dihydrodiol (R07072, EC 3.3.2.9). Catalysed by microsomal epoxide hydrolase: EPHX1.
- Benzo[a]pyrene => Benzo[a]pyrene-4,5-oxide + Benzo[a]pyrene-9,10-oxide + Benzo[a]pyrene-7,8-oxide. Benzo[a]pyrene + NADPH + Oxygen + H+ <=> Benzo[a]pyrene-9,10-oxide + NADP+ + H2O (R07079, EC 1.14.14.1). Catalysed by cytochrome P450 family 1 subfamily A1: CYP1A1; cytochrome P450 family 1 subfamily B1: CYP1B1 (308257035).
- Benzo[a]pyrene-7,8-oxide => Benzo[a]pyrene-7,8-dihydrodiol. Benzo[a]pyrene-7,8-oxide + H2O <=> Benzo[a]pyrene-7,8-dihydrodiol (R07082, EC 3.3.2.9). Catalysed by microsomal epoxide hydrolase: EPHX1.
- Benzo[a]pyrene-7,8-dihydrodiol => 7,8-Dihydro-7-hydroxy-8-S-glutathionyl-benzo[a]pyrene. Benzo[a]pyrene-7,8-dihydrodiol + Glutathione <=> 7,8-Dihydro-7-hydroxy-8-S-glutathionyl-benzo[a]pyrene + H2O (R07084, EC 2.5.1.18). Catalysed by prostaglandin-H2 D-isomerase / glutathione transferase: HPGDS; glutathione S-transferase kappa 1: GSTK1.
- Benzo[a]pyrene-7,8-dihydrodiol => Benzo[a]pyrene-7,8-dihydrodiol-9,10-oxide. Benzo[a]pyrene-7,8-dihydrodiol + NADPH + Oxygen + H+ <=> Benzo[a]pyrene-7,8-dihydrodiol-9,10-oxide + NADP+ + H2O (R07085, EC 1.14.14.1). Catalysed by cytochrome P450 family 1 subfamily A1: CYP1A1; cytochrome P450 family 1 subfamily B1: CYP1B1.
- 9-Hydroxybenzo[a]pyrene => 9-Hydroxybenzo[a]pyrene-4,5-oxide. 9-Hydroxybenzo[a]pyrene + NADPH + Oxygen + H+ <=> 9-Hydroxybenzo[a]pyrene-4,5-oxide + NADP+ + H2O (R07087, EC 1.14.14.1). Catalysed by cytochrome P450 family 1 subfamily A1: CYP1A1; cytochrome P450 family 1 subfamily B1: CYP1B1.
- Benzo[a]pyrene-4,5-oxide => 4,5-Dihydro-4-hydroxy-5-S-glutathionyl-benzo[a]pyrene. Benzo[a]pyrene-4,5-oxide + Glutathione <=> 4,5-Dihydro-4-hydroxy-5-S-glutathionyl-benzo[a]pyrene (R07083, EC 2.5.1.18). Catalysed by prostaglandin-H2 D-isomerase / glutathione transferase: HPGDS; glutathione S-transferase kappa 1: GSTK1.
- Benzo[a]pyrene => Benzo[a]pyrene-4,5-oxide + Benzo[a]pyrene-9,10-oxide + Benzo[a]pyrene-7,8-oxide. Benzo[a]pyrene + NADPH + Oxygen + H+ <=> Benzo[a]pyrene-7,8-oxide + NADP+ + H2O (R07080, EC 1.14.14.1). Catalysed by cytochrome P450 family 1 subfamily A1: CYP1A1; cytochrome P450 family 1 subfamily B1: CYP1B1.
- Benzo[a]pyrene => Benzo[a]pyrene-4,5-oxide + Benzo[a]pyrene-9,10-oxide + Benzo[a]pyrene-7,8-oxide. Benzo[a]pyrene + NADPH + Oxygen + H+ <=> Benzo[a]pyrene-4,5-oxide + NADP+ + H2O (R07081, EC 1.14.14.1). Catalysed by cytochrome P450 family 1 subfamily A1: CYP1A1; cytochrome P450 family 1 subfamily B1: CYP1B1.
- 2,2-Dichloroacetaldehyde => S-(2,2-Dichloro-1-hydroxy)ethyl glutathione. 2,2-Dichloroacetaldehyde + Glutathione <=> S-(2,2-Dichloro-1-hydroxy)ethyl glutathione (R07091, EC 2.5.1.18). Catalysed by prostaglandin-H2 D-isomerase / glutathione transferase: HPGDS; glutathione S-transferase kappa 1: GSTK1.
- 1,1-Dichloroethylene epoxide => 2-(S-Glutathionyl)acetyl chloride. 1,1-Dichloroethylene epoxide + Glutathione <=> 2-(S-Glutathionyl)acetyl chloride + Hydrochloric acid (R07092, EC 2.5.1.18). Catalysed by prostaglandin-H2 D-isomerase / glutathione transferase: HPGDS; glutathione S-transferase kappa 1: GSTK1.
- 2-(S-Glutathionyl)acetyl chloride => 2-(S-Glutathionyl)acetyl glutathione. 2-(S-Glutathionyl)acetyl chloride + Glutathione <=> 2-(S-Glutathionyl)acetyl glutathione + Hydrochloric acid (R07094, EC 2.5.1.18). Catalysed by prostaglandin-H2 D-isomerase / glutathione transferase: HPGDS; glutathione S-transferase kappa 1: GSTK1.
- Chloroacetyl chloride => S-(2-Chloroacetyl)glutathione. Chloroacetyl chloride + Glutathione <=> S-(2-Chloroacetyl)glutathione + Hydrochloric acid (R07093, EC 2.5.1.18). Catalysed by prostaglandin-H2 D-isomerase / glutathione transferase: HPGDS; glutathione S-transferase kappa 1: GSTK1.
- Trichloroethene => TCE epoxide. Trichloroethene + NADPH + Oxygen + H+ <=> TCE epoxide + NADP+ + H2O (R07098, EC 1.14.14.1). Catalysed by cytochrome P450 family 1 subfamily A1: CYP1A1.
- Trichloroethene <=> Chloral. Trichloroethene + NADPH + Oxygen + H+ <=> Chloral + NADP+ + H2O (R07099, EC 1.14.14.1). Catalysed by cytochrome P450 family 1 subfamily A1: CYP1A1.
- Chloral hydrate => Trichloroethanol. Chloral hydrate + NADH + H+ <=> Trichloroethanol + NAD+ + H2O (R07105, EC 1.1.1.1). Catalysed by S-(hydroxymethyl)glutathione dehydrogenase / alcohol dehydrogenase: AC0HY7_010319 (308243486); alcohol dehydrogenase 6: ADH6 (308236932); alcohol dehydrogenase 4: AC0HY7_003744 (308236911).
- Trichloroethene => S-(1,2-Dichlorovinyl)glutathione. Trichloroethene + Glutathione <=> S-(1,2-Dichlorovinyl)glutathione + Hydrochloric acid (R07100, EC 2.5.1.18). Catalysed by prostaglandin-H2 D-isomerase / glutathione transferase: HPGDS; glutathione S-transferase kappa 1: GSTK1.
- 2-Bromoacetaldehyde => S-(Formylmethyl)glutathione. 2-Bromoacetaldehyde + Glutathione <=> S-(Formylmethyl)glutathione + Hydrobromic acid (R07116, EC 2.5.1.18). Catalysed by prostaglandin-H2 D-isomerase / glutathione transferase: HPGDS; glutathione S-transferase kappa 1: GSTK1.
- 1,2-Dibromoethane => Glutathione episulfonium ion. 1,2-Dibromoethane + Glutathione + H+ <=> Glutathione episulfonium ion + 2 Hydrobromic acid (R07113, EC 2.5.1.18). Catalysed by prostaglandin-H2 D-isomerase / glutathione transferase: HPGDS; glutathione S-transferase kappa 1: GSTK1.
- Aflatoxin B1-exo-8,9-epoxide => Aflatoxin B1exo-8,9-epoxide-GSH. Aflatoxin B1-exo-8,9-epoxide + Glutathione <=> Aflatoxin B1exo-8,9-epoxide-GSH (R09409, EC 2.5.1.18). Catalysed by prostaglandin-H2 D-isomerase / glutathione transferase: HPGDS; glutathione S-transferase kappa 1: GSTK1.
- Aflatoxin B1-exo-8,9-epoxide => Aflatoxin B1 diol. Aflatoxin B1-exo-8,9-epoxide + H2O <=> Aflatoxin B1 diol (R09410, EC 3.3.2.9). Catalysed by microsomal epoxide hydrolase: EPHX1.
- 7,12-Dimethylbenz[a]anthracene => 1a,11b-Dihydro-4,9-dimethylbenz[a]anthra[3,4-b]oxirene. 7,12-Dimethylbenz[a]anthracene + Oxygen + NADPH + H+ <=> 1a,11b-Dihydro-4,9-dimethylbenz[a]anthra[3,4-b]oxirene + H2O + NADP+ (R09416, EC 1.14.14.1). Catalysed by cytochrome P450 family 1 subfamily B1: CYP1B1.
- 1a,11b-Dihydro-4,9-dimethylbenz[a]anthra[3,4-b]oxirene => trans-3,4-Dihydro-3,4-dihydroxy-7,12-dimethylbenz[a]anthracene. 1a,11b-Dihydro-4,9-dimethylbenz[a]anthra[3,4-b]oxirene + H2O <=> trans-3,4-Dihydro-3,4-dihydroxy-7,12-dimethylbenz[a]anthracene (R09417, EC 3.3.2.9). Catalysed by microsomal epoxide hydrolase: EPHX1.
- trans-3,4-Dihydro-3,4-dihydroxy-7,12-dimethylbenz[a]anthracene => (1aalpha,2beta,3alpha,11calpha)-1a,2,3,11c-Tetrahydro-6,11-dimethylbenzo[6,7]phenanthro[3,4-b]oxirene-2,3-diol. trans-3,4-Dihydro-3,4-dihydroxy-7,12-dimethylbenz[a]anthracene + Oxygen + NADPH + H+ <=> (1aalpha,2beta,3alpha,11calpha)-1a,2,3,11c-Tetrahydro-6,11-dimethylbenzo[6,7]phenanthro[3,4-b]oxirene-2,3-diol + H2O + NADP+ (R09418, EC 1.14.14.1). Catalysed by cytochrome P450 family 1 subfamily A1: CYP1A1; cytochrome P450 family 1 subfamily B1: CYP1B1.
- 4-(N-Nitrosomethylamino)-1-(3-pyridyl)-1-butanone => 4-(Methylnitrosamino)-1-(3-pyridyl)-1-butanol. 4-(N-Nitrosomethylamino)-1-(3-pyridyl)-1-butanone + NADPH + H+ <=> 4-(Methylnitrosamino)-1-(3-pyridyl)-1-butanol + NADP+ (R09420, EC 1.1.1.146, 1.1.1.184). Catalysed by carbonyl reductase 1: AC0HY7_007726 (308240893), AC0HY7_008987 (308242154), AC0HY7_009318 (308242485), AC0HY7_009828 (308242995); corticosteroid 11-beta-dehydrogenase isozyme 1: HSD11B1 (308237328).
- 4-(N-Nitrosomethylamino)-1-(3-pyridyl)-1-butanone => 4-Hydroxy-4-(methylnitrosoamino)-1-(3-pyridinyl)-1-butanone. 4-(N-Nitrosomethylamino)-1-(3-pyridyl)-1-butanone + Oxygen + NADPH + H+ <=> 4-Hydroxy-4-(methylnitrosoamino)-1-(3-pyridinyl)-1-butanone + H2O + NADP+ (R09423, EC 1.14.14.1). Catalysed by cytochrome P450 family 1 subfamily A1: CYP1A1.
- 7,12-Dimethylbenz[a]anthracene => 7,12-Dimethylbenz[a]anthracene 5,6-oxide. 7,12-Dimethylbenz[a]anthracene + Oxygen + NADPH + H+ <=> 7,12-Dimethylbenz[a]anthracene 5,6-oxide + H2O + NADP+ (R09442, EC 1.14.14.1). Catalysed by cytochrome P450 family 1 subfamily A1: CYP1A1; cytochrome P450 family 1 subfamily B1: CYP1B1.
- 7,12-Dimethylbenz[a]anthracene 5,6-oxide => trans-5,6-Dihydro-5,6-dihydroxy-7,12-dimethylbenz[a]anthracene. 7,12-Dimethylbenz[a]anthracene 5,6-oxide + H2O <=> trans-5,6-Dihydro-5,6-dihydroxy-7,12-dimethylbenz[a]anthracene (R09443, EC 3.3.2.9). Catalysed by microsomal epoxide hydrolase: EPHX1.
